# RNA polymerase - Mucilaginibacter sabulilitoris
KEGG pathway msab03020
Organism: Mucilaginibacter sabulilitoris (Prokaryotes > Bacteria > Bacteroidota > Mucilaginibacter)
Derived from the reference map by orthology, which does not show that the pathway is active here.
Class: Genetic Information Processing > Transcription

[Genes]
- rpoB (SNE25_08760): DNA-directed RNA polymerase subunit beta [K03043; EC 2.7.7.6]
- rpoC (SNE25_08765): DNA-directed RNA polymerase subunit beta' [K03046; EC 2.7.7.6]
- SNE25_28730: DNA-directed RNA polymerase subunit alpha [K03040; EC 2.7.7.6]
